A KEGG organism pathway
Organism: Chiloscyllium plagiosum (whitespotted bambooshark) (Eukaryotes > Animals > other Vertebrates > Cartilaginous fishes)
Projected from a reference pathway through KEGG orthologs, so not all of it need apply to this organism.

[Reactions]
* Malonyl-[acp] methyl ester => 3-Ketoglutaryl-[acp] methyl ester. Malonyl-[acp] methyl ester + Malonyl-[acyl-carrier protein] <=> 3-Ketoglutaryl-[acp] methyl ester + CO2 + Acyl-carrier protein (R10115, EC 2.3.1.179). Catalysed by 3-oxoacyl-[acyl-carrier-protein] synthase II: oxsm (122549659).
* Glutaryl-[acp] methyl ester => 3-Ketopimeloyl-[acp] methyl ester. Glutaryl-[acp] methyl ester + Malonyl-[acyl-carrier protein] <=> 3-Ketopimeloyl-[acp] methyl ester + CO2 + Acyl-carrier protein (R10119, EC 2.3.1.179). Catalysed by 3-oxoacyl-[acyl-carrier-protein] synthase II: oxsm.
* Biotin => Biotinyl-5'-AMP. ATP + Biotin <=> Diphosphate + Biotinyl-5'-AMP (R01074, EC 6.3.4.10, 6.3.4.11, 6.3.4.15, 6.3.4.9). Catalysed by biotin---protein ligase: hlcs (122555338).
* Biotinyl-5'-AMP => Holo-[carboxylase]. Biotinyl-5'-AMP + Apo-[carboxylase] <=> AMP + Holo-[carboxylase] (R05145, EC 6.3.4.10, 6.3.4.11, 6.3.4.15, 6.3.4.9). Catalysed by biotin---protein ligase: hlcs.
* Biocytin => L-Lysine + Biotin. Biocytin + H2O <=> Biotin + L-Lysine (R01077, EC 3.5.1.12). Catalysed by biotinidase: btd (122550256).

[Compounds on the reference map, across all species]
L-Lysine; Urea; Biotin; 7,8-Diaminononanoate; Pimeloyl-CoA; 8-Amino-7-oxononanoate; Malonyl-[acyl-carrier protein]; Biotinyl-CoA; Dethiobiotin; Pimelate; Biocytin; Biotinyl-5'-AMP; Holo-[carboxylase]; Malonyl-[acp] methyl ester; Pimeloyl-[acyl-carrier protein]; Pimeloyl-[acyl-carrier protein] methyl ester; 3-Ketoglutaryl-[acp] methyl ester; 3-Hydroxyglutaryl-[acp] methyl ester; Enoylglutaryl-[acp] methyl ester; Glutaryl-[acp] methyl ester; 3-Ketopimeloyl-[acp] methyl ester; 3-Hydroxypimeloyl-[acp] methyl ester; Enoylpimeloyl-[acp] methyl ester; Bisnorbiotin; Tetranorbiotin; Biotin sulfoxide; Biotin sulfone; Long-chain acyl-[acyl-carrier protein]; 8-Amino-7-(carboxyamino)nonanoate

The pathway described above: Biotin metabolism - Chiloscyllium plagiosum (whitespotted bambooshark)
KEGG pathway cpla00780
Class: Metabolism > Metabolism of cofactors and vitamins

Biotin (vitamin H or vitamin B7) is the essential cofactor of biotin-dependent carboxylases, such as pyruvate carboxylase and acetyl-CoA carboxylase. Mammals cannot synthesize biotin, while in bacteria, fungi, and plants it is synthesized from pimelate thioester through different pathways. In E. coli and many organisms, pimelate thioester is derived from malonyl-ACP. The pathway starts with the methylation to malonyl-ACP methyl ester, followed by the fatty acid chain elongation cycle to form pimeloyl-ACP methyl ester, which is then demethylated to form pimeloyl-ACP. Pimeloyl-ACP is converted to biotin through the final four steps in the biotin bicyclic ring assembly, which are conserved among biotin-producing organisms. In B. subtilis, biotin is derived from pimeloyl-ACP formed by oxidative cleavage of long-chain acyl-ACPs. Some bacteria synthesize biotin from pimeloyl-CoA derived from pimelate. Biotin is covalently attached to biotin-dependent carboxylase by biotin protein ligase, also known as holocarboxylase synthase in mammals, to form an active holocarboxylase. After degradation of the biotinylated carboxylase into biocytin, it is further degraded by biotinidase to release free biotin, which is recycled in holocarboxylase synthesis. Biotin is catabolized by beta-oxidation of the valeric acid side chain or oxidation of sulfur in the heterocyclic ring.

[Related pathways]
* Fatty acid biosynthesis; Lysine degradation
